NADH dehydrogenase in Pirellula staleyi DSM 6068

Genome GCF_000025185.1 (Planctomycetota); 14 of 15 orthologous groups present.

- NuoB, NADH:ubiquinone oxidoreductase 20 kD subunit (chain B) or related Fe-S oxidoreductase (COG0377; EC 7.1.1.2): PSTA_RS03635 (WP_012909693.1, 192 aa)
  a ubiquinone + NADH + 5 H(+)(in) = a ubiquinol + NAD(+) + 4 H(+)(out)
- NuoD, NADH:ubiquinone oxidoreductase 49 kD subunit (chain D) (COG0649; EC 7.1.1.2): PSTA_RS03625 (WP_012909691.1, 404 aa), PSTA_RS11985 (WP_012911371.1, 401 aa)
  a ubiquinone + NADH + 5 H(+)(in) = a ubiquinol + NAD(+) + 4 H(+)(out)
- NuoK, NADH:ubiquinone oxidoreductase subunit 11 or 4L (chain K) (COG0713; EC 7.1.1.2): PSTA_RS03590 (WP_012909684.1, 147 aa), PSTA_RS15495 (WP_012912073.1, 111 aa)
  a ubiquinone + NADH + 5 H(+)(in) = a ubiquinol + NAD(+) + 4 H(+)(out)
- NuoA, NADH:ubiquinone oxidoreductase subunit 3 (chain A) (COG0838; EC 7.1.1.2): PSTA_RS03640 (WP_012909694.1, 143 aa), PSTA_RS11995 (WP_012911373.1, 225 aa)
  a ubiquinone + NADH + 5 H(+)(in) = a ubiquinol + NAD(+) + 4 H(+)(out)
- NuoJ, NADH:ubiquinone oxidoreductase subunit 6 (chain J) (COG0839; EC 7.1.1.2): PSTA_RS23745 (WP_012909685.1, 328 aa), PSTA_RS24460 (WP_012912072.1, 370 aa)
  a ubiquinone + NADH + 5 H(+)(in) = a ubiquinol + NAD(+) + 4 H(+)(out)
- NuoC, NADH:ubiquinone oxidoreductase 27 kD subunit (chain C) (COG0852; EC 7.1.1.2): PSTA_RS03630 (WP_012909692.1, 166 aa), PSTA_RS11990 (WP_012911372.1, 176 aa)
  a ubiquinone + NADH + 5 H(+)(in) = a ubiquinol + NAD(+) + 4 H(+)(out)
- NuoH, NADH:ubiquinone oxidoreductase subunit 1 (chain H) (COG1005; EC 7.1.1.2): PSTA_RS03605 (WP_012909687.1, 409 aa), PSTA_RS15485 (WP_012912071.1, 455 aa)
  a ubiquinone + NADH + 5 H(+)(in) = a ubiquinol + NAD(+) + 4 H(+)(out)
- NuoN, NADH:ubiquinone oxidoreductase subunit 2 (chain N) (COG1007; EC 7.1.1.2): PSTA_RS03575 (WP_012909681.1, 544 aa), PSTA_RS24470 (WP_012912076.1, 652 aa)
  a ubiquinone + NADH + 5 H(+)(in) = a ubiquinol + NAD(+) + 4 H(+)(out)
- NuoM, NADH:ubiquinone oxidoreductase subunit 4 (chain M) (COG1008; EC 7.1.1.2): PSTA_RS03580 (WP_012909682.1, 600 aa), PSTA_RS15150 (WP_012912003.1, 493 aa), PSTA_RS24465 (WP_012912075.1, 703 aa)
  a ubiquinone + NADH + 5 H(+)(in) = a ubiquinol + NAD(+) + 4 H(+)(out)
- NuoL, Membrane H+-translocase/NADH:ubiquinone oxidoreductase subunit 5 (chain L)/Multisubunit Na+/H+ antiporter, MnhA subunit (COG1009; EC 7.1.1.2): PSTA_RS15155 (WP_012912004.1, 483 aa), PSTA_RS23740 (WP_012909683.1, 871 aa), PSTA_RS26595 (WP_012912074.1, 1035 aa)
  a ubiquinone + NADH + 5 H(+)(in) = a ubiquinol + NAD(+) + 4 H(+)(out)
- NuoG, NADH dehydrogenase/NADH:ubiquinone oxidoreductase 75 kD subunit (chain G) (COG1034; EC 7.1.1.2): PSTA_RS03610 (WP_012909688.1, 546 aa)
  a ubiquinone + NADH + 5 H(+)(in) = a ubiquinol + NAD(+) + 4 H(+)(out)
- NuoI, Formate hydrogenlyase subunit 6/NADH:ubiquinone oxidoreductase 23 kD subunit (chain I) (COG1143; EC 7.1.1.2): PSTA_RS02485 (WP_012909460.1, 130 aa), PSTA_RS03600 (WP_012909686.1, 185 aa), PSTA_RS12005 (WP_012911375.1, 175 aa)
  a ubiquinone + NADH + 5 H(+)(in) = a ubiquinol + NAD(+) + 4 H(+)(out)
- NuoF, NADH:ubiquinone oxidoreductase, NADH-binding 51 kD subunit (chain F) (COG1894; EC 7.1.1.2): PSTA_RS03615 (WP_012909689.1, 450 aa)
  a ubiquinone + NADH + 5 H(+)(in) = a ubiquinol + NAD(+) + 4 H(+)(out)
- NuoE, NADH:ubiquinone oxidoreductase 24 kD subunit (chain E) (COG1905; EC 7.1.1.2): PSTA_RS03620 (WP_012909690.1, 166 aa)
  a ubiquinone + NADH + 5 H(+)(in) = a ubiquinol + NAD(+) + 4 H(+)(out)
Not found in this genome: NDUFA12 (COG3761)
